# Homologous recombination - Bacillus selenitireducens
KEGG pathway bse03440
Organism: Bacillus selenitireducens (Prokaryotes > Bacteria > Bacilli > Salisediminibacterium)
Genes are placed on KEGG's reference pathway by orthology. The organism may not use every step.
Class: Genetic Information Processing > Replication and repair

Genes
- Bsel_2461: single-stranded-DNA-specific exonuclease RecJ [K07462; EC 3.1.-.-]
- Bsel_1071: single-strand binding protein [K03111]
- Bsel_3310: single-strand binding protein [K03111]
- Bsel_0004: DNA replication and repair protein RecF [K03629]
- Bsel_2353: DNA repair protein RecO [K03584]
- Bsel_0025: recombination protein RecR [K06187]
- Bsel_1811: recA protein [K03553]
- Bsel_1359: DNA polymerase I [K02335; EC 2.7.7.7]
- Bsel_2471: Holliday junction DNA helicase RuvA [K03550]
- Bsel_2470: Holliday junction DNA helicase RuvB [K03551; EC 5.6.2.4]
- Bsel_1706: ATP-dependent DNA helicase RecG [K03655; EC 5.6.2.4]
- Bsel_2443: helicase, RecD/TraA family [K03581; EC 3.1.11.5]
- Bsel_1344: DNA polymerase III, alpha subunit [K02337; EC 2.7.7.7]
- Bsel_1783: DNA polymerase III, alpha subunit [K03763; EC 2.7.7.7]
- Bsel_0002: DNA polymerase III, beta subunit [K02338; EC 2.7.7.7]
- Bsel_0023: DNA polymerase III, subunits gamma and tau [K02343; EC 2.7.7.7]
- Bsel_2374: DNA polymerase III, delta subunit [K02340; EC 2.7.7.7]
- Bsel_0036: DNA polymerase III, delta prime subunit [K02341; EC 2.7.7.7]
- Bsel_1909: DNA polymerase III, epsilon subunit [K02342; EC 2.7.7.7]
- Bsel_1937: Exonuclease RNase T and DNA polymerase III [K02342; EC 2.7.7.7]
- Bsel_1691: primosomal protein N' [K04066; EC 5.6.2.4]
